# Multi-process regulation > TOR (Target Of Rapamycin) signalling > TOR kinase substrates > S6K-dependent protein translation regulator (MRF)

Organism: Elaeis guineensis
Source: MapMan bin assignment (PLAZA 5.0)

Genes assigned to this bin (3):
- p5.00_sc00001_p0644
- p5.00_sc00004_p0186
- p5.00_sc00130_p0064

Identifier: 27.10.2.2
Parent bin: Multi-process regulation > TOR (Target Of Rapamycin) signalling > TOR kinase substrates
